Serotonin biosynthesis in Urocynchramus pylzowi

Class: Aromatic compound metabolism. Proteins placed by automatic annotation (unreviewed entries).

Sub-pathway: serotonin from L-tryptophan
Step 1 of 2: tryptophan 5-monooxygenase (EC 1.14.16.4). Genes: Tph2 (UROPYL_R03457, A0A7K5SH10), Tph1 (UROPYL_R01743, A0A7K5T984)
  (6R)-L-erythro-5,6,7,8-tetrahydrobiopterin + L-tryptophan + O2 = 5-hydroxy-L-tryptophan + (4aS,6R)-4a-hydroxy-L-erythro-5,6,7,8-tetrahydrobiopterin [RHEA:16709]
